Organism: Chimaeribacter coloradensis. Proteins placed by automatic annotation (unreviewed entries).

Sub-pathway: D-fructose 6-phosphate from N-acetylneuraminate
Step 5 of 5: glucosamine-6-phosphate deaminase (EC 3.5.99.6). Genes: nagB (CYR32_04105, A0A2N5EBH5)
  alpha-D-glucosamine 6-phosphate + H2O = beta-D-fructose 6-phosphate + NH4(+) [RHEA:12172]

Pathway: N-acetylneuraminate degradation (amino-sugar metabolism) in Chimaeribacter coloradensis.
